Organism: Acer truncatum
Source: MapMan bin assignment (PLAZA 5.0)

Genes assigned to this bin (2):
- Atru.chr7.1359
- Atru.BG.6.p

MapMan bin: Coenzyme metabolism > chlorophyll metabolism > chlorophyll catabolism > chlorophyll b reductase complex > component NYC1
Identifier: 7.13.2.4.1
Parent bin: Coenzyme metabolism > chlorophyll metabolism > chlorophyll catabolism > chlorophyll b reductase complex
